MapMan bin: Amino acid metabolism > biosynthesis > aspartate family > aspartate-derived amino acids > isoleucine
Species: Ananas comosus
Database: MapMan bin assignment (PLAZA 5.0)
Identifier: 4.1.2.2.8
Parent bin: Amino acid metabolism > biosynthesis > aspartate family > aspartate-derived amino acids
Child terms with annotated genes: Amino acid metabolism > biosynthesis > aspartate family > aspartate-derived amino acids > isoleucine > threonine reactive imine intermediate deaminase (RidA) (2); Amino acid metabolism > biosynthesis > aspartate family > aspartate-derived amino acids > isoleucine > methionine gamma-lyase (1); Amino acid metabolism > biosynthesis > aspartate family > aspartate-derived amino acids > isoleucine > acetolactate synthase complex (2); Amino acid metabolism > biosynthesis > aspartate family > aspartate-derived amino acids > isoleucine > ketol-acid reductoisomerase (1); Amino acid metabolism > biosynthesis > aspartate family > aspartate-derived amino acids > isoleucine > dihydroxy-acid dehydratase (1); Amino acid metabolism > biosynthesis > aspartate family > aspartate-derived amino acids > isoleucine > valine/leucine/isoleucine aminotransferase (3)

Amino acid metabolism > biosynthesis > aspartate family > aspartate-derived amino acids > isoleucine > threonine reactive imine intermediate deaminase (RidA) (2):
- Aco010503
- LOC109712789 (reactive Intermediate Deaminase A, chloroplastic)

Amino acid metabolism > biosynthesis > aspartate family > aspartate-derived amino acids > isoleucine > methionine gamma-lyase (1):
- Aco007558

Amino acid metabolism > biosynthesis > aspartate family > aspartate-derived amino acids > isoleucine > acetolactate synthase complex (2):
Aco003655, LOC109726299

Amino acid metabolism > biosynthesis > aspartate family > aspartate-derived amino acids > isoleucine > ketol-acid reductoisomerase (1):
LOC109718691

Amino acid metabolism > biosynthesis > aspartate family > aspartate-derived amino acids > isoleucine > dihydroxy-acid dehydratase (1):
- Aco010617

Amino acid metabolism > biosynthesis > aspartate family > aspartate-derived amino acids > isoleucine > valine/leucine/isoleucine aminotransferase (3):
LOC109720973, LOC109713954, LOC109707576
